CFTR
Organism: Canis lupus familiaris
Protein name: Cystic fibrosis transmembrane conductance regulator

Ligands in cell-cell communication lists:
S100A10: listed by ConnectomeDB2025; inferred from the human pair; PMID 19847291